EMBL GEMs Marinifilum fragile JCM 15579: genome-scale metabolic model of Marinifilum fragile JCM 15579
Built automatically with CarveMe from the RefSeq genome (Machado et al. 2018, PMID 30192979).

The model has 1565 reactions, 1139 metabolites and 639 genes. Metabolites by compartment: cytosol 816, periplasm 179, extracellular space 144.
The model file names no subsystems; reactions are grouped by the subsystem or pathway that their identifiers have in BiGG, VMH, KEGG or MetaCyc, so a group may be only a fragment of its pathway.

Subsystems (reactions, genes):
- Exchange and demand reactions: 147, 0
- Cofactor and Prosthetic Group Biosynthesis: 123, 105
- Cell Envelope Biosynthesis: 119, 36
- Transport, Inner Membrane: 113, 28
- Glycerophospholipid metabolism: 107, 12
- Nucleotide Salvage Pathway: 92, 41
- Transport, Outer Membrane Porin: 70, 3
- Alternate Carbon Metabolism: 63, 56
- Lipopolysaccharide Biosynthesis / Recycling: 49, 23
- Transport: 47, 29
- Membrane Lipid Metabolism: 46, 18
- Transport, extracellular: 37, 21
- Murein Recycling: 31, 16
- Arginine and proline metabolism: 28, 22
- Inorganic Ion Transport and Metabolism: 24, 15
- Methionine Metabolism: 23, 11
- Purine and Pyrimidine Biosynthesis: 22, 23
- Tyrosine, Tryptophan, and Phenylalanine Metabolism: 21, 26
- Transport, Outer Membrane: 18, 7
- Glycolysis / Gluconeogenesis: 17, 20
- Reactions with no subsystem: 17, 13
- Lysine metabolism: 16, 7
- Histidine metabolism: 16, 13
- Folate Metabolism: 15, 9
- Valine, leucine, and isoleucine metabolism: 14, 12
- Cysteine Metabolism: 13, 21
- Threonine and Lysine Metabolism: 13, 17
- Citric Acid Cycle: 11, 15
- Pentose phosphate pathway: 11, 8
- Murein Biosynthesis: 11, 6
- Oxidative Phosphorylation: 10, 13
- Alanine and Aspartate Metabolism: 9, 15
- Amino acids and related molecules: 8, 6
- Glycine and Serine Metabolism: 8, 11
- Aromatic Compounds Degradation, B Ketoadipate pathway: 6, 3
- Lipids: 6, 5
- Pyruvate metabolism: 6, 9
- Vitamins and Cofactor Biosynthesis: 6, 2
- Sterol Biosynthesis: 6, 2
- Fatty Acid Metabolism: 5, 0
- Central Metabolism: 5, 7
- Glutamate metabolism: 5, 7
- Glucan Metabolism: 5, 2
- NAD Metabolism: 5, 5
- 4 hydroxyphenylacetate catabolism: 4, 2
- Lysine biosynthesis: 4, 3
- Purine metabolism: 4, 2
- TCA cycle: 4, 8
- Nitrogen metabolism: 4, 3
- Aromatic Compound degradation: 4, 2
- Valine, leucine and isoleucine degradation: 4, 1
- Energy Metabolism: 4, 7
- Fatty Acid Degradation: 3, 3
- Riboflavin metabolism: 3, 2
- Nucleotides and nucleic acids: 3, 3
- Nucleotide Metabolism: 3, 3
- Amino Acid Metabolism: 3, 2
- Methylglyoxal Metabolism: 3, 4
- Butanoate metabolism: 3, 3
- Fatty acid activation: 3, 2
- Glycine, serine, alanine, and threonine metabolism: 3, 3
- Pyrimidine metabolism: 3, 2
- Fatty acid synthesis: 3, 2
- Mannan Metabolism: 3, 1
- Anaplerotic Reactions: 3, 3
- Tyrosine metabolism: 2, 1
- Nucleotides: 2, 3
- cyanophycin metabolism: 2, 1
- Membrane bioenergetics: 2, 1
- Secondary transporters: 2, 1
- Folate biosynthesis: 2, 3
- Carbohydrates and related molecules: 2, 1
- Respiratory chain: 2, 3
- Glutathione metabolism: 2, 1
- Nitrite metabolism: 2, 2
- Biomass and maintenance functions: 2, 3
- Gluconeogenesis: 2, 1
- Respiration: 2, 1
- Ubiquinone and other terpenoid-quinone biosynthesis: 1, 1
- Benzoate degradation: 1, 2
- Urea cycle and metabolism of amino groups: 1, 0
- Aminosugars metabolism: 1, 0
- Pyruvate Met: 1, 1
- Coenzymes and prosthetic groups: 1, 0
- IMP Biosynthesis: 1, 1
- Starch metabolism: 1, 1
- Phenylalanine, tyrosine and tryptophan biosynthesis: 1, 2
- Alternate Carbon and Nitrogen source, Amines and Polyamines Metabolism: 1, 1
- UTP/CTP de novo Synthesis: 1, 1
- Pyrimidine catabolism: 1, 2
- Cellulose Metabolism: 1, 1
- Wood Ljungadhl Pathway: 1, 1
- Iron uptake and metabolism: 1, 4
- Galactose metabolism: 1, 1
- Glycine, serine and threonine metabolism: 1, 0
- One carbon pool by folate: 1, 2
- Membrane Metabolism: 1, 0
- Glyoxylate and dicarboxylate metabolism: 1, 1
- Glycogen Metabolism: 1, 1
- Calvin cycle/Pentose phosphate pathway: 1, 0
- Other Amino Acid Metabolism: 1, 1
- Fatty acid elongation: 1, 2
- Laminarine Metabolism: 1, 1
- Starch and sucrose metabolism: 1, 1
- Nicotinate and nicotinamide metabolism: 1, 1
- Other: 1, 0
- Nitrate Reduction Pathway: 1, 0
- Aromatic Acid Breakdown: 1, 1
- Propanoate metabolism: 1, 2
- Redox Metabolism: 1, 1
- Vitamin B6 metabolism: 1, 2
- Pyridoxine Metabolism: 1, 1
- Raffinose Metabolism: 1, 1
- Alternate Carbon source: 1, 1
- Fructose and mannose metabolism: 1, 0
- Glycogen and sucrose metabolism: 1, 0
- SUC transport: 1, 0
- Phosphate and sulfur: 1, 2
- Cofactor and Prosthetic Group Metabolism: 1, 8
- Thiamine metabolism: 1, 1
- Tryptophan metabolism: 1, 1
- Sulfur metabolism: 1, 0

Biomass reaction Biomass reaction: 0.000215957 10-Formyltetrahydrofolate + 0.497466 L-Alanine + 0.000215957 S-Adenosyl-L-methionine + 0.286451 L-Arginine + 0.233442 L-Asparagine + 0.233442 L-Aspartate + 52.4155 ATP + 0.00504062 Calcium + 0.00504062 Chloride + 0.000557809 Coenzyme A + 9.68419e-05 Co2+ + 0.129292 CTP + 0.000686609 Cu2+ + 0.0886878 L-Cysteine + 0.0253397 DATP + 0.0261638 DCTP + 0.0261638 DGTP + 0.0253397 DTTP + 0.000215957 Flavin adenine dinucleotide oxidized + 0.00650293 Fe2+ + 0.00756142 Fe3+ + 0.254849 L-Glutamine + 0.254849 L-Glutamate + 0.59329 Glycine + 0.208303 GTP + 47.0666 H2O + 0.0917461 L-Histidine + 0.281354 L-Isoleucine + 0.189029 Potassium + 0.436303 L-Leucine + 0.332324 L-Lysine + 0.148832 L-Methionine + 0.00840103 Magnesium + 0.000215957 5,10-Methylenetetrahydrofolate + 0.000669178 Mn2+ + 9.68419e-05 Menaquinol 8 + 0.00177318 Nicotinamide adenine dinucleotide + 0.000432883 Nicotinamide adenine dinucleotide phosphate + 0.179414 L-Phenylalanine + 0.214074 L-Proline + 0.000215957 Pyridoxal 5'-phosphate + 0.000215957 Riboflavin + 0.208977 L-Serine + 0.004201 Sulfate + 0.000215957 5,6,7,8-Tetrahydrofolate + 0.000215957 Thiamine diphosphate + 0.245675 L-Threonine + 0.0550478 L-Tryptophan + 0.133541 L-Tyrosine + 0.0968419 Undecaprenyl-diphospho-N-acetylmuramoyl-(N-acetylglucosamine)-L-ala-D-glu-meso-2,6-diaminopimeloyl-D-ala-D-ala + 0.139553 UTP + 0.409798 L-Valine + 0.000330231 Zinc => 52.2462 ADP + 52.2462 H+ + 52.242 Phosphate + 0.749462 Diphosphate